Organism: Marinobacter algicola DG893. Proteins placed by automatic annotation (unreviewed entries).

Member: pyrroloquinoline-quinone synthase (EC 1.3.3.11). Genes: pqqC (MDG893_04357, A6EYQ8)
  6-(2-amino-2-carboxyethyl)-7,8-dioxo-1,2,3,4,7,8-hexahydroquinoline-2,4-dicarboxylate + 3 O2 = pyrroloquinoline quinone + 2 H2O2 + 2 H2O + H(+) [RHEA:10692]
Member: PqqA peptide cyclase (EC 1.21.98.4). Genes: pqqE (MDG893_04347, A6EYQ6)
  [PQQ precursor protein] + S-adenosyl-L-methionine = E-Y cross-linked-[PQQ precursor protein] + 5'-deoxyadenosine + L-methionine + H(+) [RHEA:56836]
Other members. Genes: pqqD (MDG893_04352, A6EYQ7), pqqB (MDG893_04362, A6EYQ9), pqqA (MDG893_04367, A6EYR0)

Pathway: pyrroloquinoline quinone biosynthesis (cofactor biosynthesis) in Marinobacter algicola DG893.
